Organism: Musicola paradisiaca Ech703, genome GCF_000023545.1 (Gammaproteobacteria); 18 of 23 orthologous groups of one pathway present.

- AroG1, 3-deoxy-D-arabino-heptulosonate 7-phosphate (DAHP) synthase (COG0722; EC 2.5.1.54): DD703_RS05845 (WP_012764784.1, 350 aa), DD703_RS08255 (WP_012765269.1, 350 aa), DD703_RS14240 (WP_015854535.1, 354 aa)
  D-erythrose 4-phosphate + phosphoenolpyruvate + H2O = 7-phospho-2-dehydro-3-deoxy-D-arabino-heptonate + phosphate
- AroB, 3-dehydroquinate synthetase (COG0337; EC 4.2.3.4): DD703_RS01710 (WP_012763977.1, 361 aa)
  7-phospho-2-dehydro-3-deoxy-D-arabino-heptonate = 3-dehydroquinate + phosphate
- AroD, 3-dehydroquinate dehydratase (COG0710; EC 4.2.1.10): DD703_RS06935 (WP_012765005.1, 252 aa)
  3-dehydroquinate = 3-dehydroshikimate + H2O
- AroQ, 3-dehydroquinate dehydratase (COG0757; EC 4.2.1.10): DD703_RS18345 (WP_015855336.1, 150 aa)
  3-dehydroquinate = 3-dehydroshikimate + H2O
- AroE, Shikimate 5-dehydrogenase (COG0169; EC 1.1.1.25): DD703_RS02215 (WP_012764075.1, 275 aa), DD703_RS06930 (WP_012765004.1, 289 aa)
  shikimate + NADP(+) = 3-dehydroshikimate + NADPH + H(+)
- AroK, Shikimate kinase (COG0703; EC 2.7.1.71): DD703_RS01705 (WP_023638105.1, 173 aa), DD703_RS06910 (WP_012765000.1, 188 aa), DD703_RS14575 (WP_015854600.1, 173 aa)
  shikimate + ATP = 3-phosphoshikimate + ADP + H(+)
- AroA, 5-enolpyruvylshikimate-3-phosphate synthase (COG0128; EC 2.5.1.19): DD703_RS11165 (WP_015853935.1, 429 aa)
  3-phosphoshikimate + phosphoenolpyruvate = 5-O-(1-carboxyvinyl)-3-phosphoshikimate + phosphate
- AroC, Chorismate synthase (COG0082; EC 4.2.3.5): DD703_RS12900 (WP_015854276.1, 361 aa)
  5-O-(1-carboxyvinyl)-3-phosphoshikimate = chorismate + phosphate
- PheA, Chorismate mutase (COG1605; EC 5.4.99.5): DD703_RS14230 (WP_023638415.1, 385 aa), DD703_RS14235 (WP_015854534.1, 373 aa), DD703_RS17385 (WP_015855152.1, 176 aa)
  chorismate = prephenate
- PheA2, Prephenate dehydratase (COG0077; EC 4.2.1.51): DD703_RS14230 (WP_023638415.1, 385 aa)
  prephenate + H(+) = 3-phenylpyruvate + CO2 + H2O
- TyrA, Prephenate dehydrogenase (COG0287; EC 1.3.1.12): DD703_RS14235 (WP_015854534.1, 373 aa)
  prephenate + NAD(+) = 3-(4-hydroxyphenyl)pyruvate + CO2 + NADH
- TrpE, Anthranilate/para-aminobenzoate synthases component I (COG0147): DD703_RS09640 (WP_012765539.1, 520 aa), DD703_RS10065 (WP_015853716.1, 452 aa)
- PabA, Anthranilate/para-aminobenzoate synthase component II (glutamine amidotransferase) (COG0512): DD703_RS01840 (WP_012764004.1, 192 aa)
- TrpD, Anthranilate phosphoribosyltransferase glycosyltransferase domain (COG0547; EC 2.4.2.18): DD703_RS11945 (WP_015854086.1, 322 aa)
  N-(5-phospho-beta-D-ribosyl)anthranilate + diphosphate = 5-phospho-alpha-D-ribose 1-diphosphate + anthranilate
- TrpF, Phosphoribosylanthranilate isomerase (COG0135; EC 5.3.1.24): DD703_RS09655 (WP_012765542.1, 461 aa)
  N-(5-phospho-beta-D-ribosyl)anthranilate = 1-(2-carboxyphenylamino)-1-deoxy-D-ribulose 5-phosphate
- TrpC, Indole-3-glycerol phosphate synthase (COG0134; EC 4.1.1.48): DD703_RS09655 (WP_012765542.1, 461 aa)
  1-(2-carboxyphenylamino)-1-deoxy-D-ribulose 5-phosphate + H(+) = (1S,2R)-1-C-(indol-3-yl)glycerol 3-phosphate + CO2 + H2O
- TrpA, Tryptophan synthase alpha chain (COG0159; EC 4.2.1.20): DD703_RS09665 (WP_012765544.1, 269 aa)
  (1S,2R)-1-C-(indol-3-yl)glycerol 3-phosphate + L-serine = D-glyceraldehyde 3-phosphate + L-tryptophan + H2O
- TrpB, Tryptophan synthase beta chain (COG0133; EC 4.2.1.20): DD703_RS09660 (WP_194250225.1, 397 aa)
  (1S,2R)-1-C-(indol-3-yl)glycerol 3-phosphate + L-serine = D-glyceraldehyde 3-phosphate + L-tryptophan + H2O
Not found in this genome: AroGA (COG2876), AroG2 (COG3200), AroK2 (COG1685), AroH (COG4401), TrpB2 (COG1350)

Pathway or system: Aromatic amino acid biosynthesis.
